L-serine biosynthesis in Celeribacter neptunius

Class: Amino-acid biosynthesis. Proteins placed by automatic annotation (unreviewed entries).

Sub-pathway: L-serine from 3-phospho-D-glycerate
Step 1 of 3: phosphoglycerate dehydrogenase (EC 1.1.1.95). Genes: SAMN04487991_3796 (A0A1I3WQH5)
  (2R)-3-phosphoglycerate + NAD(+) = 3-phosphooxypyruvate + NADH + H(+) [RHEA:12641]
Step 2 of 3: phosphoserine transaminase (EC 2.6.1.52). Genes: SAMN04487991_3797 (A0A1I3WQE0)
  O-phospho-L-serine + 2-oxoglutarate = 3-phosphooxypyruvate + L-glutamate [RHEA:14329]
Step 3 of 3: phosphoserine phosphatase (EC 3.1.3.3). Genes: SAMN04487991_3799 (A0A1I3WTJ7)
  O-phospho-D-serine + H2O = D-serine + phosphate [RHEA:24873]
  O-phospho-L-serine + H2O = L-serine + phosphate [RHEA:21208]
